Clusters of the STRING functional association network
Organism: Chara braunii

Mostly uncharacterized, incl. Rubredoxin-like domain, and Telomere length regulation protein: CBR_g49885, CBR_g36542, CBR_g54933, CBR_g58808, CBR_g1047, CBR_g3296, CBR_g4113, CBR_g19394, CBR_g41690, CBR_g41688, CBR_g45541, CBR_g45764, CBR_g46850, CBR_g51663
Mixed, incl. Telomere length regulation protein, and Lysine methyltransferase: CBR_g54933, CBR_g58808, CBR_g4113, CBR_g45541, CBR_g45764
Mixed, incl. Rubredoxin-like domain, and Protein of unknown function DUF1118: CBR_g49885, CBR_g3296, CBR_g41690, CBR_g41688, CBR_g51663
Mixed, incl. Golgi localization, and Muscle tissue development: CBR_g84856, CBR_g760, CBR_g6746, CBR_g8044, CBR_g8382, CBR_g19283, CBR_g21134, CBR_g26407, CBR_g51378, ANO1
NADH dehydrogenase complex assembly, and Pattern specification process: CBR_g8044, CBR_g8382, CBR_g19283, CBR_g26407, CBR_g51378
Mixed, incl. G-box-binding factor-like, and TLC domain: CBR_g30825, CBR_g38957, CBR_g57032, CBR_g6588, CBR_g29470, CBR_g29467, CBR_g45850
Mostly uncharacterized, incl. CG-1 DNA-binding domain, and Atos-like, C-terminal: CBR_g147, CBR_g24418, CBR_g8659, CBR_g18595, CBR_g18593, CBR_g31222, CBR_g41204, CBR_g41538, CBR_g41536, CBR_g51033, CBR_g51099, CBR_g55399, CBR_g57079, CBR_g72679, CBR_g1191, CBR_g2716, CBR_g2846, CBR_g2921, CBR_g4115, CBR_g6525, CBR_g6629, CBR_g10907, CBR_g32010, CBR_g32061, CBR_g36865, CBR_g39396, CBR_g40336, CBR_g50885, CBR_g51328, CBR_g51675, CBR_g54012, CBR_g60598, CBR_g67442
Mostly uncharacterized, incl. CG-1 DNA-binding domain, and Atos-like, C-terminal: CBR_g147, CBR_g24418, CBR_g8659, CBR_g18595, CBR_g18593, CBR_g41204, CBR_g41538, CBR_g41536, CBR_g57079, CBR_g72679, CBR_g1191, CBR_g2716, CBR_g2846, CBR_g2921, CBR_g4115, CBR_g6525, CBR_g6629, CBR_g10907, CBR_g32010, CBR_g36865, CBR_g39396, CBR_g50885, CBR_g51328, CBR_g51675, CBR_g54012, CBR_g60598, CBR_g67442
Mixed, incl. Atos-like, C-terminal, and tRNA A64-2-O-ribosylphosphate transferase: CBR_g147, CBR_g24418, CBR_g8659, CBR_g41204, CBR_g41538, CBR_g41536, CBR_g72679, CBR_g2846, CBR_g2921, CBR_g4115, CBR_g6525, CBR_g10907, CBR_g50885, CBR_g51675, CBR_g54012, CBR_g60598
Mixed, incl. Cwf19-like protein, and LMBR1-like membrane protein: CBR_g24418, CBR_g41204, CBR_g72679, CBR_g10907, CBR_g51675, CBR_g54012
Mixed, incl. Atos-like, C-terminal, and PD-(D/E)XK endonuclease-like domain superfamily: CBR_g147, CBR_g8659, CBR_g2921, CBR_g4115, CBR_g50885, CBR_g60598
Mixed, incl. CG-1 DNA-binding domain, and Regulation of binding: CBR_g18595, CBR_g18593, CBR_g57079, CBR_g1191, CBR_g2716, CBR_g6629, CBR_g32010, CBR_g36865, CBR_g39396, CBR_g51328, CBR_g67442
Mixed, incl. SDA1, and Positive regulation of secretion: CBR_g1191, CBR_g2716, CBR_g6629, CBR_g39396, CBR_g67442
CG-1 DNA-binding domain, and Regulation of binding: CBR_g18595, CBR_g18593, CBR_g57079, CBR_g32010, CBR_g51328
Mixed, incl. Nicotinate transport, and Regulation of cell adhesion: CBR_g31222, CBR_g51033, CBR_g51099, CBR_g55399, CBR_g32061, CBR_g40336
Mixed, incl. Ferroportin-1, and Protein of unknown function DUF6691: CBR_g24318, CBR_g24322, CBR_g32177, CBR_g54824, CBR_g21821, CBR_g29895, CBR_g50753, CBR_g3588, CBR_g3774, CBR_g6536, CBR_g8146, CBR_g8269, CBR_g9011, CBR_g13070, CBR_g16850, CBR_g23053, CBR_g37626, CBR_g42062, CBR_g42060, CBR_g46645, CBR_g47160, CBR_g48542, CBR_g49669, CBR_g50638, CBR_g52064
Mixed, incl. Ferroportin-1, and 3-5-exoribonuclease activity: CBR_g24318, CBR_g24322, CBR_g32177, CBR_g54824, CBR_g21821, CBR_g29895, CBR_g3588, CBR_g3774, CBR_g13070, CBR_g23053, CBR_g37626, CBR_g42062, CBR_g42060, CBR_g48542, CBR_g49669, CBR_g52064
Ferroportin-1, and Response to iron ion: CBR_g24322, CBR_g32177, CBR_g42062, CBR_g42060, CBR_g49669
Mixed, incl. Nuclear microtubule, and PHD - plant homeodomain finger protein: CBR_g54824, CBR_g29895, CBR_g3774, CBR_g13070, CBR_g48542
Phosphatidylglycerol biosynthetic process, and PITH domain: CBR_g6536, CBR_g8146, CBR_g8269, CBR_g9011, CBR_g16850
Mixed, incl. ENTH domain, and Lung seven transmembrane receptor: CBR_g66668, CBR_g19749, CBR_g49976, CBR_g57027, CBR_g61519, CBR_g1012, CBR_g3145, CBR_g3175, CBR_g6382, CBR_g8514, CBR_g11067, CBR_g12063, CBR_g17922, CBR_g19445, CBR_g19480, CBR_g21963, CBR_g25753, CBR_g25960, CBR_g28069, CBR_g30737, CBR_g31940, CBR_g36315, CBR_g39496, CBR_g39794, CBR_g45492
Mixed, incl. ENTH domain, and Lung seven transmembrane receptor: CBR_g66668, CBR_g19749, CBR_g49976, CBR_g61519, CBR_g3145, CBR_g3175, CBR_g6382, CBR_g8514, CBR_g11067, CBR_g12063, CBR_g19480, CBR_g25753, CBR_g28069, CBR_g30737, CBR_g31940, CBR_g36315, CBR_g39794
Mixed, incl. Lung seven transmembrane receptor, and Probable O-methyltransferase UstE-like: CBR_g66668, CBR_g19749, CBR_g49976, CBR_g61519, CBR_g3145, CBR_g3175, CBR_g11067, CBR_g12063, CBR_g19480, CBR_g28069, CBR_g30737, CBR_g39794
Mixed, incl. Protein of unknown function (DUF1295), and Protein of unknown function DUF2921: CBR_g66668, CBR_g3145, CBR_g11067, CBR_g12063, CBR_g30737, CBR_g39794
ENTH domain, and Mannosyl-glycoprotein endo-beta-N-acetylglucosaminidase activity: CBR_g6382, CBR_g8514, CBR_g25753, CBR_g31940, CBR_g36315
Mixed, incl. Focadhesin/RST1, and PSP, proline-rich: CBR_g57027, CBR_g1012, CBR_g19445, CBR_g21963, CBR_g25960, CBR_g39496
Mixed, incl. RNA-directed RNA polymerase, and YhbY-like superfamily: CBR_g8227, CBR_g11057, CBR_g19049, CBR_g37630, CBR_g52061
Protein of unknown function DUF4360: CBR_g76151, CBR_g50365, CBR_g57823, CBR_g68689, CBR_g68740, CBR_g68780, CBR_g68764, CBR_g68785, CBR_g68787, CBR_g68739, CBR_g68749, CBR_g1148, CBR_g1161, CBR_g1157, CBR_g4608, CBR_g6455, CBR_g9185, CBR_g9173, CBR_g9209, CBR_g9200, CBR_g11068, CBR_g11081, CBR_g11076, CBR_g23486, CBR_g25798, CBR_g25783, CBR_g25795, CBR_g28785, CBR_g28784, CBR_g28787, CBR_g30735, CBR_g31626, CBR_g31628, CBR_g34060, CBR_g34064, CBR_g34062, CBR_g34061, CBR_g34065, CBR_g36724, CBR_g36727, CBR_g36735, CBR_g38206, CBR_g39702, CBR_g39707, CBR_g39708, CBR_g45854, CBR_g47140, CBR_g47964, CBR_g49166, CBR_g49164, CBR_g49734, CBR_g52167, CBR_g52297, CBR_g52603, CBR_g57965, CBR_g58375, CBR_g58377, CBR_g58298
Protein of unknown function DUF4360: CBR_g76151, CBR_g50365, CBR_g57823, CBR_g68689, CBR_g68740, CBR_g68780, CBR_g68764, CBR_g68785, CBR_g68787, CBR_g68739, CBR_g68749, CBR_g1148, CBR_g1161, CBR_g1157, CBR_g4608, CBR_g6455, CBR_g9173, CBR_g9209, CBR_g9200, CBR_g11068, CBR_g11081, CBR_g11076, CBR_g23486, CBR_g25798, CBR_g25783, CBR_g25795, CBR_g28785, CBR_g28784, CBR_g28787, CBR_g30735, CBR_g31628, CBR_g34060, CBR_g34064, CBR_g34062, CBR_g34061, CBR_g34065, CBR_g36724, CBR_g36727, CBR_g36735, CBR_g38206, CBR_g39702, CBR_g39707, CBR_g39708, CBR_g45854, CBR_g47140, CBR_g47964, CBR_g49166, CBR_g49164, CBR_g49734, CBR_g52167, CBR_g52297, CBR_g52603, CBR_g57965
Protein of unknown function DUF4360: CBR_g76151, CBR_g50365, CBR_g57823, CBR_g68689, CBR_g68740, CBR_g68780, CBR_g68764, CBR_g68785, CBR_g68787, CBR_g68739, CBR_g68749, CBR_g1161, CBR_g1157, CBR_g4608, CBR_g6455, CBR_g9173, CBR_g9209, CBR_g11068, CBR_g11081, CBR_g11076, CBR_g23486, CBR_g25798, CBR_g28785, CBR_g28784, CBR_g28787, CBR_g30735, CBR_g31628, CBR_g34060, CBR_g34064, CBR_g34062, CBR_g34065, CBR_g36724, CBR_g36727, CBR_g36735, CBR_g38206, CBR_g39702, CBR_g39707, CBR_g39708, CBR_g47140, CBR_g47964, CBR_g49166, CBR_g49164, CBR_g49734, CBR_g52167, CBR_g52297, CBR_g52603, CBR_g57965
Protein of unknown function DUF4360: CBR_g76151, CBR_g50365, CBR_g57823, CBR_g68740, CBR_g68780, CBR_g68764, CBR_g68785, CBR_g68787, CBR_g68749, CBR_g1161, CBR_g4608, CBR_g6455, CBR_g9209, CBR_g11068, CBR_g11081, CBR_g11076, CBR_g23486, CBR_g25798, CBR_g28785, CBR_g28784, CBR_g28787, CBR_g30735, CBR_g31628, CBR_g34060, CBR_g34062, CBR_g34065, CBR_g36724, CBR_g36727, CBR_g36735, CBR_g38206, CBR_g39702, CBR_g39707, CBR_g39708, CBR_g47140, CBR_g47964, CBR_g49166, CBR_g49164, CBR_g49734, CBR_g52167, CBR_g52297, CBR_g52603, CBR_g57965
Protein of unknown function DUF4360: CBR_g76151, CBR_g50365, CBR_g57823, CBR_g68740, CBR_g68780, CBR_g68764, CBR_g68787, CBR_g1161, CBR_g4608, CBR_g6455, CBR_g9209, CBR_g11068, CBR_g11081, CBR_g11076, CBR_g28785, CBR_g28784, CBR_g28787, CBR_g30735, CBR_g31628, CBR_g34060, CBR_g34062, CBR_g34065, CBR_g36724, CBR_g36727, CBR_g36735, CBR_g38206, CBR_g39702, CBR_g47140, CBR_g47964, CBR_g49166, CBR_g49164, CBR_g49734, CBR_g52167, CBR_g52297, CBR_g52603, CBR_g57965
Protein of unknown function DUF4360: CBR_g76151, CBR_g50365, CBR_g57823, CBR_g68740, CBR_g68780, CBR_g68787, CBR_g1161, CBR_g9209, CBR_g11068, CBR_g11081, CBR_g11076, CBR_g28785, CBR_g28784, CBR_g28787, CBR_g30735, CBR_g31628, CBR_g34065, CBR_g36724, CBR_g36727, CBR_g36735, CBR_g38206, CBR_g39702, CBR_g47140, CBR_g47964, CBR_g49166, CBR_g49164, CBR_g49734, CBR_g52297, CBR_g52603, CBR_g57965
Protein of unknown function DUF4360: CBR_g76151, CBR_g50365, CBR_g57823, CBR_g68740, CBR_g68780, CBR_g1161, CBR_g11068, CBR_g11081, CBR_g11076, CBR_g28784, CBR_g28787, CBR_g31628, CBR_g34065, CBR_g36724, CBR_g36727, CBR_g36735, CBR_g38206, CBR_g39702, CBR_g47140, CBR_g47964, CBR_g49166, CBR_g52297, CBR_g52603, CBR_g57965
Protein of unknown function DUF4360: CBR_g76151, CBR_g50365, CBR_g57823, CBR_g68780, CBR_g1161, CBR_g11081, CBR_g11076, CBR_g28787, CBR_g31628, CBR_g36724, CBR_g36727, CBR_g36735, CBR_g38206, CBR_g39702, CBR_g47964, CBR_g49166, CBR_g52297, CBR_g57965
Protein of unknown function DUF4360: CBR_g76151, CBR_g50365, CBR_g31628, CBR_g36727, CBR_g52297, CBR_g57965
Enzyme-directed rRNA pseudouridine synthesis, and Protein of unknown function DUF4360: CBR_g57823, CBR_g68780, CBR_g11081, CBR_g36724, CBR_g49166
Enzyme-directed rRNA pseudouridine synthesis, and Protein of unknown function DUF4360: CBR_g68787, CBR_g28785, CBR_g30735, CBR_g49164, CBR_g49734
Mixed, incl. Repair protein Rad1/Rec1/Rad17, and Proton-transporting V-type ATPase complex assembly: CBR_g88177, CBR_g66688, CBR_g3124, CBR_g31349, CBR_g45314
Sugar phosphate transporter domain, and Phosphomevalonate kinase activity: CBR_g79225, CBR_g24246, CBR_g54890, CBR_g30318, CBR_g48671, CBR_g74673, CBR_g708, CBR_g767, CBR_g765, CBR_g3321, CBR_g8993, CBR_g10803, CBR_g11124, CBR_g11106, CBR_g12024, CBR_g12762, CBR_g17686, CBR_g17953, CBR_g20173, CBR_g21763, CBR_g23094, CBR_g28664, CBR_g29261, CBR_g29432, CBR_g30903, CBR_g31550, CBR_g34163, CBR_g37128, CBR_g38189, CBR_g41779, CBR_g44571, CBR_g46402, CBR_g50192, CBR_g51221
